L-phenylalanine biosynthesis in Pectinatus cerevisiiphilus

Class: Amino-acid biosynthesis. Proteins placed by automatic annotation (unreviewed entries).

Sub-pathway: phenylpyruvate from prephenate
Step 1 of 1: prephenate dehydratase (EC 4.2.1.51). Genes: EDC37_12424 (A0A4V2UR82)
  prephenate + H(+) = 3-phenylpyruvate + CO2 + H2O [RHEA:21648]
